# Chlorocyclohexane and chlorobenzene degradation - Paenibacillus dendritiformis
KEGG pathway pdy00361
Organism: Paenibacillus dendritiformis (Prokaryotes > Bacteria > Bacilli > Paenibacillus)
Projected from a reference pathway through KEGG orthologs, so not all of it need apply to this organism.
Only part of this genome's gene assignments is listed here.
Class: Metabolism > Xenobiotics biodegradation and metabolism

## Reactions
3-Chloro-cis,cis-muconate => Protoanemonin. 3-Chloro-cis,cis-muconate <=> Protoanemonin + Hydrochloric acid + CO2 (R05390, EC 5.5.1.1). Catalysed by muconate cycloisomerase: QJQ58_17355.
4-Chlorocatechol => 5-Chloro-2-hydroxymuconic semialdehyde. 4-Chlorocatechol + Oxygen <=> 5-Chloro-2-hydroxymuconic semialdehyde (R05406, EC 1.13.11.2). Catalysed by catechol 2,3-dioxygenase: QJQ58_23350.
